A pathway in Sus scrofa.

Steps of the pathway (the order is not curated; it follows the arrows of the diagram):
1. Low AMP/ATP (BMP8A, Nicotine, 3,3',5'-Triiodothyronine, Estradiol-17beta, GCG, BMP8B (BMP8A)) -| Hypothalamic AMPK (PRKAG2, PRKAG3, PRKAA1, PRKAA2, PRKAB1, PRKAB2, PRKAG1) (dashed line)
2. Hypothalamic AMPK (PRKAG2, PRKAG3, PRKAA1, PRKAA2, PRKAB1, PRKAB2, PRKAG1) -| L-noradrenaline (dashed line)
3. L-noradrenaline binds (ADCY1, ADCY2, ADCY3, ADCY5, ADCY6, ADCY7, ADCY8, ADCY9, ADCY4, ADCY10)
4. (ADCY1, ADCY2, ADCY3, ADCY5, ADCY6, ADCY7, ADCY8, ADCY9, ADCY4, ADCY10) -> cAMP [brown or beige adipocyte]
5. cAMP [brown or beige adipocyte] -> (PRKACA, PRKACB, PRKACG)
6. (PRKACA, PRKACB, PRKACG) -> PLIN1 {P} [brown or beige adipocyte]
7. (PRKACA, PRKACB, PRKACG) -> LIPE {P} [brown or beige adipocyte]
8. (PRKACA, PRKACB, PRKACG) -> MAP3K5 {P} [brown or beige adipocyte]
9. (PRKACA, PRKACB, PRKACG) -> (CREB3, CREB1, CREB3L4, CREB3L2, CREB3L3, CREB3L1, CREB5)
10. (PRKACA, PRKACB, PRKACG) -> (KDM3B, KDM3A)
11. PLIN1 {P} [brown or beige adipocyte] -> LIPE {P} [brown or beige adipocyte] (dashed line)
12. MAP3K5 {P} [brown or beige adipocyte] -> MAP2K3 {P} [brown or beige adipocyte]
13. MAP2K3 {P} [brown or beige adipocyte] -> (MAPK14 {P}, MAPK11 {P}, MAPK13 {P}, MAPK12 {P})
14. (MAPK14 {P}, MAPK11 {P}, MAPK13 {P}, MAPK12 {P}) -> ATF2 [nucleus]
15. (MAPK14 {P}, MAPK11 {P}, MAPK13 {P}, MAPK12 {P}) -> PPARGC1A [nucleus]
16. ATF2 [nucleus] drives transcription or translation of FGF21 [nucleus]
17. ATF2 [nucleus] drives transcription or translation of PPARGC1A [nucleus]
18. ATF2 [nucleus] drives transcription or translation of UCP1 [nucleus]
19. ATF2 [nucleus] drives transcription or translation of PRDM16:ZNF516:KDM1A complex
20. FGF21 [nucleus] -> FGF21 (dashed line)
21. FGF21 binds FGFR1
22. UCP1 [nucleus] -> UCP1 [mitochondria] (dashed line)
23. UCP1 [mitochondria] -> Heat [mitochondria]
24. PRDM16:ZNF516:KDM1A complex drives transcription or translation of UCP1 [nucleus]
25. (CREB3, CREB1, CREB3L4, CREB3L2, CREB3L3, CREB3L1, CREB5) drives transcription or translation of ARID1B:PPARG:ACTL6B:ACTB:SMARCA2:SMARCA4:SMARCB1:SMARCC1:SMARCC2:SMARCD1:SMARCD2:SMARCD3:SMARCE1:ACTG1:DPF3:DPF1:ARID1A:ACTL6A complex
26. (CREB3, CREB1, CREB3L4, CREB3L2, CREB3L3, CREB3L1, CREB5) drives transcription or translation of PRDM16:ZNF516:KDM1A complex
27. ARID1B:PPARG:ACTL6B:ACTB:SMARCA2:SMARCA4:SMARCB1:SMARCC1:SMARCC2:SMARCD1:SMARCD2:SMARCD3:SMARCE1:ACTG1:DPF3:DPF1:ARID1A:ACTL6A complex drives transcription or translation of UCP1 [nucleus]
28. (KDM3B, KDM3A) is linked to ARID1B:PPARG:ACTL6B:ACTB:SMARCA2:SMARCA4:SMARCB1:SMARCC1:SMARCC2:SMARCD1:SMARCD2:SMARCD3:SMARCE1:ACTG1:DPF3:DPF1:ARID1A:ACTL6A complex
29. Cold overfeeding -> Hypothalamus (dashed line)
30. Hypothalamus -> Sympathetic nervous system (dashed line)
31. Sympathetic nervous system -> L-noradrenaline (dashed line)
32. (2-Arachidonoylglycerol, Arachidonylethanolamide, Endocannabinoids) binds CNR1
33. CNR1 -| (ADCY1, ADCY2, ADCY3, ADCY5, ADCY6, ADCY7, ADCY8, ADCY9, ADCY4, ADCY10)
34. (ANP, BNP) binds NPR1
35. NPR1 -> cGMP [brown or beige adipocyte]
36. cGMP [brown or beige adipocyte] -> (PRKG1, PRKG2)
37. (PRKG1, PRKG2) -> PLIN1 {P} [brown or beige adipocyte]
38. (PRKG1, PRKG2) -> LIPE {P} [brown or beige adipocyte]
39. (PRKG1, PRKG2) -> (MAPK14 {P}, MAPK11 {P}, MAPK13 {P}, MAPK12 {P})
40. ADRB3 -> GNAS [brown or beige adipocyte]
41. GNAS [brown or beige adipocyte] -> (ADCY1, ADCY2, ADCY3, ADCY5, ADCY6, ADCY7, ADCY8, ADCY9, ADCY4, ADCY10)
42. (KLB, FGFR1) -> FRS2
43. FRS2 -> GRB2 [brown or beige adipocyte]
44. GRB2 [brown or beige adipocyte] -> (SOS1, SOS2)
45. (SOS1, SOS2) -> (HRAS, KRAS, NRAS)
46. (HRAS, KRAS, NRAS) -> (RPS6KA1, RPS6KA6, RPS6KA2, RPS6KA3) (dashed line)
47. (RPS6KA1, RPS6KA6, RPS6KA2, RPS6KA3) -| (TSC1 {P}, TSC2 {P})
48. (TSC1 {P}, TSC2 {P}) -| RHEB [brown or beige adipocyte]
49. RHEB [brown or beige adipocyte] -> mTORC1 (RPTOR, MTOR, MLST8, AKT1S1)
50. mTORC1 (RPTOR, MTOR, MLST8, AKT1S1) -> (RPS6KB1 {P}, RPS6KB2 {P})
51. (RPS6KB1 {P}, RPS6KB2 {P}) -> RPS6 {P} [brown or beige adipocyte]
52. RPS6 {P} [brown or beige adipocyte] drives transcription or translation of FGF21 [nucleus]
53. RPS6 {P} [brown or beige adipocyte] drives transcription or translation of UCP1 [nucleus]
54. TG [brown or beige adipocyte] -> DG [brown or beige adipocyte] (catalysed by PNPLA2 [brown or beige adipocyte]; dashed line)
55. DG [brown or beige adipocyte] -> MG [brown or beige adipocyte] (catalysed by LIPE {P} [brown or beige adipocyte]; dashed line)
56. MG [brown or beige adipocyte] -> Glycerol [brown or beige adipocyte] (catalysed by MGLL [brown or beige adipocyte]; dashed line)
57. MG [brown or beige adipocyte] -> Fatty acid [mitochondria] (dashed line)
58. MG [brown or beige adipocyte] -> Fatty acid [brown or beige adipocyte] (dashed line)
59. Fatty acid [mitochondria] -> UCP1 [mitochondria]
60. Fatty acid [brown or beige adipocyte] -> Acyl-CoA [brown or beige adipocyte] (catalysed by (ACSL1, ACSL3, ACSL4, ACSL5, ACSL6); dashed line)
61. Acyl-CoA [brown or beige adipocyte] -> Coenzyme A [brown or beige adipocyte] (catalysed by (CPT1A, CPT1B, CPT1C); dashed line)
62. AKT1S1 [brown or beige adipocyte] -| RPTOR [brown or beige adipocyte]
63. SIRT6 [nucleus] drives transcription or translation of PPARGC1A [nucleus]
64. Coenzyme A [mitochondria] is linked to CPT2 [mitochondria]
65. CPT2 [mitochondria] -> Carnitine [mitochondria] (dashed line)
66. CPT2 [mitochondria] -> Acyl-CoA [mitochondria] (dashed line)
67. Carnitine [mitochondria] -> Carnitine [mitochondria] (catalysed by (SLC25A20, SLC25A29); dashed line)
68. Carnitine [mitochondria] -> Acylcarnitine [mitochondria] (catalysed by (SLC25A20, SLC25A29); dashed line)
69. Acylcarnitine [mitochondria] -> Acylcarnitine [mitochondria] (catalysed by (SLC25A20, SLC25A29); dashed line)
70. Acylcarnitine [mitochondria] is linked to CPT2 [mitochondria]
71. Acyl-CoA [mitochondria] -> Acetyl-CoA [mitochondria] (dashed line)
72. Acetyl-CoA [mitochondria] -> [TCA cycle] [mitochondria] (dashed line)
73. [TCA cycle] [mitochondria] -> (NADH, FADH2) (dashed line)
74. (NADH, FADH2) -> Complexes I II III IV [mitochondria] (dashed line)
75. Complexes I II III IV [mitochondria] -> H⁺ [brown or beige adipocyte] (dashed line)
76. H⁺ [brown or beige adipocyte] -> H⁺ [brown or beige adipocyte] (dashed line)
77. H⁺ [brown or beige adipocyte] -> H⁺ [mitochondria] (catalysed by UCP1 [mitochondria]; dashed line)
78. H⁺ [brown or beige adipocyte] -> H⁺ [mitochondria] (catalysed by ATPase [mitochondria]; dashed line)
79. ADP [mitochondria] -> ATP [mitochondria] (catalysed by ATPase [mitochondria]; dashed line)

Also drawn, without a connecting line: H⁺ [mitochondria]

Gene products (107): BMP8A, PRDM16, PLIN1, SLC25A20, RHEB, RPTOR, ZNF516, FGF21, KDM3B, GRB2, PPARGC1A, PRKAG2, PRKG1, RPS6KA1, CPT1A, FRS2, ARID1B, TSC1, PNPLA2, RPS6KB1, CREB3, UCP1, RPS6KA6, MGLL, ADRB3, PRKAG3, KDM1A, MAP3K5, SLC25A29, ATF2, PPARG, ACSL1, SIRT6, GNAS, HRAS, CPT2, PRKACA, RPS6KA2, ACTL6B, RPS6, RPS6KA3, GCG, ADCY1, ADCY2, ADCY3, ADCY5, ADCY6, ADCY7, ADCY8, ADCY9, ADCY4, ADCY10, CNR1, NPR1, KLB, FGFR1, SOS1, SOS2, KRAS, NRAS, TSC2, MTOR, MLST8, AKT1S1, RPS6KB2, PRKG2, LIPE, PRKACB, PRKACG, MAP2K3, MAPK14, MAPK11, MAPK13, MAPK12, CREB1, CREB3L4, CREB3L2, CREB3L3, CREB3L1, CREB5, KDM3A, ACTB, SMARCA2, SMARCA4, SMARCB1, SMARCC1, SMARCC2, SMARCD1, SMARCD2, SMARCD3, SMARCE1, ACTG1, DPF3, DPF1, ARID1A, ACTL6A, ACSL3, ACSL4, ACSL5, ACSL6, CPT1B, CPT1C, PRKAA1, PRKAA2, PRKAB1, PRKAB2, PRKAG1

Small molecules: ADP, 2-Arachidonoylglycerol, Glycerol, cAMP, Coenzyme A, NADH, Carnitine, Nicotine, Acyl-CoA, MG, Arachidonylethanolamide, Acylcarnitine, H⁺, Acetyl-CoA, 3,3',5'-Triiodothyronine, TG, cGMP, Estradiol-17beta, FADH2, ANP, DG, L-noradrenaline, Fatty acid, BNP, ATP, Endocannabinoids

Pathway name: Thermogenesis
Organism: Sus scrofa. WikiPathways WP4321.
This pathway was inferred from Homo sapiens pathway WP4321.gpml (WP4321_r140659) with a 96.0% conversion rate.
Classified as: brown fat cell; electron transport chain pathway; beige adipocyte

Thermogenesis is an essential process of heat production in warm-blooded animals and some plants.

Linked pathways: Regulation of lipolysis in adipocyte; TCA cycle; Electron transport chain; mTOR signaling pathway; cAMP signaling pathway; MAPK signaling pathway; Oxidative phosphorylation
Diagram labels: Lipid droplet; Secreted; Nucleus; Brown or beige adipocyte